Selenocysteinyl-tRNA(Sec) biosynthesis in Methanobacterium bryantii

Class: Aminoacyl-tRNA biosynthesis. Proteins placed by automatic annotation (unreviewed entries).

Sub-pathway: L-seryl-tRNA(Sec) from L-serine and tRNA(Sec)
Step 1 of 1: serine--tRNA ligase (EC 6.1.1.11). Genes: serS (ASJ80_03840, A0A2A2H0N3)
  tRNA(Sec) + L-serine + ATP = L-seryl-tRNA(Sec) + AMP + diphosphate + H(+) [RHEA:42580]
  tRNA(Ser) + L-serine + ATP = L-seryl-tRNA(Ser) + AMP + diphosphate + H(+) [RHEA:12292]
